Peroxisome - Polistes canadensis
KEGG pathway pcf04146
Organism: Polistes canadensis (Eukaryotes > Animals > Insects > Hymenoptera)
Projected from a reference pathway through KEGG orthologs, so not all of it need apply to this organism.
Class: Cellular Processes > Transport and catabolism

## Interactions and regulation (reference wiring, genes placed by orthology)
Key: -> activation, -| inhibition, => induced expression, =| repressed expression, --- binding, -+- dissociation, ..> indirect effect, -/- lost interaction, ... state change.
Pex1 is linked to Pex6 (relation type not given)
Pex13 is linked to Pex14 (relation type not given)
Pex5 is linked to Pex14 (relation type not given)

## Genes
Idh (106785117): isocitrate dehydrogenase [NADP] cytoplasmic [K00031; EC 1.1.1.42]
106785781: xanthine dehydrogenase-like [K00106; EC 1.17.1.4, 1.17.3.2]
106786804: indole-3-acetaldehyde oxidase-like [K00106; EC 1.17.1.4, 1.17.3.2]
ry (106790306): xanthine dehydrogenase isoform X1 [K00106; EC 1.17.1.4, 1.17.3.2]
106784906: peroxisomal acyl-coenzyme A oxidase 3-like [K00232; EC 1.3.3.6]
ACOX1 (106792167): probable peroxisomal acyl-coenzyme A oxidase 1 [K00232; EC 1.3.3.6]
Daao1 (106783902): D-aspartate oxidase [K00272; EC 1.4.3.1]
Daao2 (106785987): D-amino-acid oxidase [K00273; EC 1.4.3.3]
106789157: phytanoyl-CoA hydroxylase [K00477; EC 1.14.11.18]
106792776: carnitine O-acetyltransferase [K00624; EC 2.3.1.7]
Dhap-at (106791381): glyceronephosphate O-acyltransferase [K00649; EC 2.3.1.42]
Agps (106785352): alkyldihydroxyacetonephosphate synthase [K00803; EC 2.5.1.26]
Agxt (106789495): serine--pyruvate aminotransferase, mitochondrial [K00830; EC 2.6.1.44, 2.6.1.45, 2.6.1.51]
106785510: mevalonate kinase [K00869; EC 2.7.1.36]
106784380: malonyl-CoA decarboxylase, mitochondrial-like isoform X1 [K01578; EC 4.1.1.9]
Hmgcl (106789622): hydroxymethylglutaryl-CoA lyase, mitochondrial [K01640; EC 4.1.3.4]
Amacr (106786029): alpha-methylacyl-CoA racemase [K01796; EC 5.1.99.4]
106788130: long-chain-fatty-acid--CoA ligase 5 isoform X1 [K01897; EC 6.2.1.3]
Acsl (106790480): long-chain-fatty-acid--CoA ligase 4 [K01897; EC 6.2.1.3]
Cat (106784437): catalase-like [K03781; EC 1.11.1.6]
Sod2 (106784970): superoxide dismutase [Mn], mitochondrial [K04564; EC 1.15.1.1]
106783773: superoxide dismutase [Cu-Zn]-like [K04565; EC 1.15.1.1]
106783774: superoxide dismutase [Cu-Zn], chloroplastic-like isoform X1 [K04565; EC 1.15.1.1]
ABCD (106788492): ATP-binding cassette sub-family D member 1 [K05676; EC 7.6.2.4]
Pmp70 (106787258): ATP-binding cassette sub-family D member 3 [K05677; EC 7.6.2.4]
Pex2 (106786248): peroxisome biogenesis factor 2 [K06664; EC 2.3.2.27, 2.3.2.36]
ScpX (106788866): sterol carrier protein 2 [K08764; EC 2.3.1.176]
DHRS4 (106792068): dehydrogenase/reductase SDR family member 4 [K11147; EC 1.1.-.-]
Prx5 (106791801): peroxiredoxin 5 [K11187; EC 1.11.1.24]
Hao (106784479): (S)-2-hydroxy-acid oxidase [K11517; EC 1.1.3.15]
Hacl (106784580): 2-hydroxyacyl-CoA lyase [K12261; EC 4.1.2.63]
Mfe2 (106793023): (3R)-3-hydroxyacyl-CoA dehydrogenase / 3a,7a,12a-trihydroxy-5b-cholest-24-enoyl-CoA hydratase / enoyl-CoA hydratase 2 [K12405; EC 1.1.1.-, 4.2.1.107, 4.2.1.119]
106793549: Delta3,5-Delta2,4-dienoyl-CoA isomerase [K12663; EC 5.3.3.21]
106783751: Delta3-Delta2-enoyl-CoA isomerase [K13239; EC 5.3.3.8]
Pmvk (106792853): phosphomevalonate kinase [K13273; EC 2.7.4.2]
Prx2 (106789319): peroxiredoxin 1 [K13279; EC 1.11.1.24]
Pex16 (106786476): peroxin-16 [K13335]
Pex3 (106791836): peroxin-3 [K13336]
Pex19 (106784358): peroxin-19 [K13337]
Pex1 (106793034): peroxin-1 [K13338; EC 3.6.4.-]
Pex6 (106788585): peroxin-6 [K13339; EC 3.6.4.-]
Pex5 (106786914): peroxin-5 [K13342]
Pex14 (106788652): peroxin-14 [K13343]
Pex13 (106792503): peroxin-13 [K13344]
Pex12 (106786806): peroxisome assembly protein 12 isoform X1 [K13345]
Pex10 (106785720): peroxisome biogenesis factor 10-like [K13346; EC 2.3.2.27]
106786328: peroxisomal membrane protein 2 [K13347]
Pex11ab (106787920): peroxisomal membrane protein 11B [K13352]
Pex11c (106790780): peroxisomal membrane protein 11C [K13353]
PMP34 (106790458): peroxisomal membrane protein PMP34 [K13354]
106788697: acyl-coenzyme A diphosphatase NUDT19, mitochondrial [K13355; EC 3.6.1.77]
